Proline degradation in Palaeococcus pacificus DY20341

Genome GCF_000725425.1 (Euryarchaeota); 1 of 2 orthologous groups present.

- AdhE, Succinate-semialdehyde dehydrogenase (COG1012; EC 1.2.1.16): PAP_RS03360 (WP_048164691.1, 504 aa)
  (1) succinate semialdehyde + NADP(+) + H2O = succinate + NADPH + 2 H(+). (2) succinate semialdehyde + NAD(+) + H2O = succinate + NADH + 2 H(+)
Not found in this genome: PutA (COG0506)
